Organism: Streptococcus pneumoniae D39
Source: SPNE373153Cyc 17.0 (computationally predicted pathway/genome database)

Steps:
1. a peptide + H2O => a standard α amino acid + a peptide (EC 3.4.11.1)
   enzyme: aminopeptidase C, encoded by pepC (SPD_0261); located in cytoplasm
   enzyme: aminopeptidase PepS, encoded by pepS (SPD_0258); located in cytoplasm

Genes (2): pepC, pepS

The pathway described above is: wound-induced proteolysis I

Identifier: PWY-5988
Pathway class: Protein Degradation
Evidence: computational
